(R,R)-butane-2,3-diol biosynthesis in Listeria monocytogenes EGD-e

Class: Polyol metabolism. Proteins placed by automatic annotation (unreviewed entries).

Sub-pathway: (R,R)-butane-2,3-diol from pyruvate
Step 2 of 3: acetolactate decarboxylase (EC 4.1.1.5). Genes: lmo1992 (Q8Y5R4)
  (2S)-2-acetolactate + H(+) = (R)-acetoin + CO2 [RHEA:21580]
